L-isoleucine biosynthesis in Thermosulfurimonas marina

Class: Amino-acid biosynthesis. Proteins placed by automatic annotation (unreviewed entries).

Sub-pathway: 2-oxobutanoate from pyruvate
Step 1 of 3: (R)-citramalate synthase (EC 2.3.3.21). Genes: FVE67_04915 (A0A6H1WSN5)
  pyruvate + acetyl-CoA + H2O = (3R)-citramalate + CoA + H(+) [RHEA:19045]

Sub-pathway: L-isoleucine from 2-oxobutanoate
Step 1 of 4: acetolactate synthase (EC 2.2.1.6). Genes: ilvN (FVE67_07940, A0A6H1WU49), ilvB (FVE67_07945, A0A6H1WV08)
  2 pyruvate + H(+) = (2S)-2-acetolactate + CO2 [RHEA:25249]
Step 2 of 4: ketol-acid reductoisomerase (NADP(+)) (EC 1.1.1.86); ketol-acid reductoisomerase [NAD(P)(+)] (EC 1.1.1.383). Genes: ilvC (FVE67_03250, A0A6H1WRQ6)
  (2R)-2,3-dihydroxy-3-methylbutanoate + NADP(+) = (2S)-2-acetolactate + NADPH + H(+) [RHEA:22068]
  (2R,3R)-2,3-dihydroxy-3-methylpentanoate + NADP(+) = (S)-2-ethyl-2-hydroxy-3-oxobutanoate + NADPH + H(+) [RHEA:13493]
Step 3 of 4: dihydroxy-acid dehydratase (EC 4.2.1.9). Genes: ilvD (FVE67_07520, A0A6H1WTZ2)
  (2R,3R)-2,3-dihydroxy-3-methylpentanoate = (S)-3-methyl-2-oxopentanoate + H2O [RHEA:27694]
  (2R)-2,3-dihydroxy-3-methylbutanoate = 3-methyl-2-oxobutanoate + H2O [RHEA:24809]
Step 4 of 4: branched-chain-amino-acid transaminase (EC 2.6.1.42). Genes: FVE67_04135 (A0A6H1WS73)
  L-valine + 2-oxoglutarate = 3-methyl-2-oxobutanoate + L-glutamate [RHEA:24813]
  L-leucine + 2-oxoglutarate = 4-methyl-2-oxopentanoate + L-glutamate [RHEA:18321]
  L-isoleucine + 2-oxoglutarate = (S)-3-methyl-2-oxopentanoate + L-glutamate [RHEA:24801]
